Organism: Sphingomonas hengshuiensis. Proteins placed by automatic annotation (unreviewed entries).

Member: trehalose-phosphatase (EC 3.1.3.12). Genes: TS85_16600 (A0A7U4JA69)
  alpha,alpha-trehalose 6-phosphate + H2O = alpha,alpha-trehalose + phosphate [RHEA:23420]
Other members. Genes: TS85_04050 (A0A7U4J6S8)

Pathway: trehalose biosynthesis (glycan biosynthesis) in Sphingomonas hengshuiensis.
